One subsystem of EMBL GEMs Croceicoccus mobilis Ery22, a genome-scale metabolic model of Croceicoccus mobilis Ery22: 4 reactions and 4 genes.
The model file names no subsystems; reactions are grouped by the subsystem or pathway that their identifiers have in BiGG, VMH, KEGG or MetaCyc, so a group may be only a fragment of its pathway.

- H2O + 2-Methylprop-2-enoyl-CoA => (S)-3-Hydroxyisobutyryl-CoA in the cytosol. 3-hydroxyacyl-CoA dehydratase (3-hydroxyisobutyryl-CoA) (mitochondria) (EC 4.2.1.17), no gene assigned.
- H2O + Trans-2-Methylbut-2-enoyl-CoA <=> (S)-3-Hydroxy-2-methylbutyryl-CoA in the cytosol. 2 Methylprop 2 enoyl CoA  2 Methylbut 2 enoyl CoA (EC 4.2.1.17), encoded by WP_066770536.1.
- Nicotinamide adenine dinucleotide + (S)-3-Hydroxy-2-methylbutyryl-CoA <=> H+ + Nicotinamide adenine dinucleotide - reduced + 2-Methyl-3-acetoacetyl-CoA in the cytosol. 3 hydroxyacyl CoA dehydrogenase  2 Methylacetoacetyl CoA (EC 1.1.1.35), encoded by WP_066770068.1.
- Coenzyme A + 2-Methyl-3-acetoacetyl-CoA => Acetyl-CoA + Propanoyl-CoA in the cytosol. 2-Methylacetyl-CoA thiolase (EC 2.3.1.9), encoded by WP_066768538.1 or WP_066770066.1.

Subsystem: Valine, leucine and isoleucine degradation